MapMan bin: Protein translocation > chloroplast > inner envelope Sec2 post-import insertion system > component SecE2
Species: Salvia bowleyana
Database: MapMan bin assignment (PLAZA 5.0)
Identifier: 23.1.4.3
Parent bin: Protein translocation > chloroplast > inner envelope Sec2 post-import insertion system

Genes assigned to this bin (2):
- SalBow5G2820
- SalBow5G3345
